Organism: Daucus carota
Source: MapMan bin assignment (PLAZA 5.0)

Genes assigned to this bin (1):
- DCAR_013465

MapMan bin: Cellular respiration > glycolysis > methylglyoxal degradation > D-lactate dehydrogenase
Identifier: 2.1.2.4
Parent bin: Cellular respiration > glycolysis > methylglyoxal degradation
